Organism: Mus musculus (translated from human by orthology)

Regulation collected from pathway and interaction resources:
- [this gene product] ([this gene product]) acts on [this gene product] [HINT, ICELLNET, InnateDB; PMID 12527107, 15476813, 18796645, 20184898, 20826047, 22136701, 25945972, 27416897, 29888844, 38804039, 20696842, 21427408]
- E2f1 (Transcription factor E2F1) activates [this gene product] [ACSN, SPIKE; PMID 15897325, 18319725]
- Signalling regulators without a cited paper, each inhibits [this gene product]: Max, Myc, Zbtb17 [Wang]
- Signalling regulators without a cited paper, each activates [this gene product]: Ptprz1 [Wang]
- Hif1a (Hypoxia-inducible factor 1-alpha) represses transcription of [this gene product] [ExTRI, GEREDB, TFe, DoRothEA confidence A; PMID 20525878, 21880716]
- Cebpa (CCAAT/enhancer-binding protein alpha) induces transcription of [this gene product] [ExTRI, NTNU.Curated; PMID 21880716]
- Esr1 (Estrogen receptor) regulates transcription of [this gene product] [HTRIdb; PMID 18414489]
- Pttg1 (Securin) induces transcription of [this gene product] [TRRUST; PMID 19351864]
- Transcription factors without a cited paper, each regulates transcription of [this gene product]: E2f4 [PAZAR, RegNetwork, TRED, DoRothEA confidence A]
- Binding partners, no direction known: Alcam [HINT, IntAct, Lit-BM-17; PMID 24945728, 33961781]; Cd2 [HPRD, InnateDB, SPIKE; PMID 10642604, 16189514]; Cd4 [HPRD, InnateDB, SPIKE; PMID 10490978, 16189514]; Cd7 [HPRD, InnateDB; PMID 10490978]; Gemin4 [HPRD, InnateDB, Lit-BM-17; PMID 11522829]; Kdr [IntAct, Lit-BM-17; PMID 24529377]; Spn [BioGRID, HINT, HPRD, InnateDB; PMID 10490978, 17015718, 33961781, 19635795]; Susd2 [HINT, SPIKE; PMID 17353931, 33961781, 17145710]

Target: Lgals1
Identifier: P16045
Protein name: Galectin-1